One subsystem of AGORA2 Rodentibacter pneumotropicus DSM 21403, a genome-scale metabolic model of Rodentibacter pneumotropicus DSM 21403, version 2.01: 6 reactions and 5 genes.

- L-2-Amino-6-oxopimelate => H2O + H+ + 2,3,4,5-Tetrahydrodipicolinate in the cytosol. L-2-Amino-6-oxopimelate conversion to 2,3,4,5-Tetrahydrodipicolinate (spontaneous), no gene assigned.
- H2O + Succinyl-CoA + 2,3,4,5-Tetrahydrodipicolinate => CoA + N-Succinyl-2-L-amino-6-oxoheptanedioate in the cytosol. tetrahydrodipicolinate succinylase (EC 2.3.1.117), encoded by A3GE_RS0102655.
- H2O + N-Succinyl-LL-2,6-diaminoheptanedioate => LL-2,6-Diaminoheptanedioate + Succinate in the cytosol. succinyl-diaminopimelate desuccinylase (EC 3.5.1.18), encoded by A3GE_RS0107905.
- LL-2,6-Diaminoheptanedioate <=> meso-2,6-Diaminoheptanedioate in the cytosol. diaminopimelate epimerase (EC 5.1.1.7), encoded by A3GE_RS0101085.
- meso-2,6-Diaminoheptanedioate + H+ => CO2 + L-lysine in the cytosol. diaminopimelate decarboxylase (EC 4.1.1.20), encoded by A3GE_RS0109215.
- L-lysine <=> (3S)-3,6-Diaminohexanoate in the cytosol. Lysine 2,3-aminomutase (EC 5.4.3.2), encoded by A3GE_RS0105410.

Subsystem: Lysine metabolism